A KEGG organism pathway
Organism: Paucibacter sediminis (Prokaryotes > Bacteria > Betaproteobacteria > Roseateles)
Derived from the reference map by orthology, which does not show that the pathway is active here.
Only part of this genome's gene assignments is listed here.

[Genes]
* PFX98_00070: serine O-acetyltransferase [K00640; EC 2.3.1.30]

This pathway is Exopolysaccharide biosynthesis - Paucibacter sediminis.
KEGG pathway pais00543
Class: Metabolism > Glycan biosynthesis and metabolism
